One subsystem of AGORA2 Fusobacterium ulcerans 12 1B, a genome-scale metabolic model of Fusobacterium ulcerans 12 1B, version 2.01: 10 reactions and 11 genes.

- 2-Dehydropantoate <-> 3-methyl-2-oxobutanoate + formaldehyde in the cytosol. 2 dehydropantoate formaldehyde lyase 3 methyl 2 oxobutanoate forming, encoded by HMPREF0402_RS07275. MetaNetX MNXR7147.
- apoprotein + CoA -> acyl carrier protein + H+ + adenosine 3,5-bismonophosphate(4-) in the cytosol. acyl-carrier protein synthase (EC 2.7.8.7), encoded by HMPREF0402_RS13535 or (WP_008698917.1 or HMPREF0402_RS08770). MetaNetX MNXR81542.
- 2-Dehydropantoate + H+ + NADPH -> NADP+ + (R)-Pantoate in the cytosol. 2-dehydropantoate 2-reductase (EC 1.1.1.169), encoded by 457404.5.1453.peg or 457404.5.2924.peg.
- ATP + (R)-Pantothenate -> D-4-Phosphopantothenate + ADP + H+ in the cytosol. Pantothenate Kinase (EC 2.7.1.33), encoded by 457404.5.329_9.peg. Rhea 16376; KEGG R03018; MetaNetX MNXR103050.
- D-4-Phosphopantothenate + ATP + L-cysteine -> N-((R)-4-Phosphopantothenoyl)-L-cysteine + AMP + H+ + Diphosphate in the cytosol. Phosphopantothenate-Cysteine Ligase (EC 6.3.2.-, 6.3.2.5), encoded by HMPREF0402_RS07480. Rhea 25159; KEGG R04230; MetaNetX MNXR103120.
- N-((R)-4-Phosphopantothenoyl)-L-cysteine + H+ -> CO2 + Pantetheine 4-phosphate in the cytosol. Phosphopantothenoylcysteine Decarboxylase (EC 4.1.1.36), encoded by 457404.5.1530.peg. Rhea 16796; KEGG R03269; MetaNetX MNXR103098.
- ATP + H+ + Pantetheine 4-phosphate -> Dephospho-CoA + Diphosphate in the cytosol. Phosphopantetheine Adenylyltransferase (Ec 2.7.7.3), encoded by 457404.5.2713_15.peg. MetaNetX MNXR4514.
- ATP + Dephospho-CoA -> ADP + CoA + H+ in the cytosol. Dephospho Coenzyme A Kinase (EC 2.7.1.24), encoded by 457404.5.148_12.peg. Rhea 18248; KEGG R00130; MetaNetX MNXR97762.
- ATP + pantetheine <-> ADP + H+ + Pantetheine 4-phosphate in the cytosol. ATP:Pantothenate 4-Phosphotransferase (EC 2.7.1.33), encoded by 457404.5.329_9.peg. MetaNetX MNXR5843.
- D-4-Phosphopantothenate + CTP + L-cysteine -> N-((R)-4-Phosphopantothenoyl)-L-cysteine + CMP + H+ + Diphosphate in the cytosol. (R)-4-Phosphopantothenate:L-Cysteine Ligase Ec:6.3.2.5, encoded by 457404.5.1530.peg. MetaNetX MNXR4400.

Genes: HMPREF0402_RS07275, HMPREF0402_RS13535, WP_008698917.1, HMPREF0402_RS08770, 457404.5.148_12.peg, 457404.5.1453.peg, 457404.5.2924.peg, 457404.5.329_9.peg, 457404.5.1530.peg, HMPREF0402_RS07480, 457404.5.2713_15.peg

Subsystem: CoA synthesis